LIMA1: predicted functional interactions
Reactome functional interaction network. Organism: Homo sapiens.

- LIMA1 has a predicted functional interaction (classifier score) with ARPC5L (0.90), MISP (0.88), MYO18A (0.88), MYO1B (0.88).